Organism: Euzebya pacifica. Proteins placed by automatic annotation (unreviewed entries).

Member: D-alanine--D-alanine ligase (EC 6.3.2.4). Genes: ddl (DVS28_a3470, A0A346Y0Z8), ddl (DVS28_a5107, A0A346Y5L6)
  2 D-alanine + ATP = D-alanyl-D-alanine + ADP + phosphate + H(+) [RHEA:11224]
Member: UDP-N-acetylmuramate dehydrogenase (EC 1.3.1.98). Genes: murB (DVS28_a2951, A0A346XZI3)
  UDP-N-acetyl-alpha-D-muramate + NADP(+) = UDP-N-acetyl-3-O-(1-carboxyvinyl)-alpha-D-glucosamine + NADPH + H(+) [RHEA:12248]
Member: glutamate racemase (EC 5.1.1.3). Genes: murI (DVS28_a1382, A0A346XV34)
  L-glutamate = D-glutamate [RHEA:12813]
Member: UDP-N-acetylmuramoyl-L-alanine--D-glutamate ligase (EC 6.3.2.9). Genes: murD (DVS28_a2955, A0A346XZI7)
  UDP-N-acetyl-alpha-D-muramoyl-L-alanine + D-glutamate + ATP = UDP-N-acetyl-alpha-D-muramoyl-L-alanyl-D-glutamate + ADP + phosphate + H(+) [RHEA:16429]
Member: UDP-N-acetylglucosamine 1-carboxyvinyltransferase (EC 2.5.1.7). Genes: murA (DVS28_a3752, A0A346Y1S7)
  phosphoenolpyruvate + UDP-N-acetyl-alpha-D-glucosamine = UDP-N-acetyl-3-O-(1-carboxyvinyl)-alpha-D-glucosamine + phosphate [RHEA:18681]
Member: UDP-N-acetylmuramate--L-alanine ligase (EC 6.3.2.8). Genes: murC (DVS28_a2952, A0A346XZI4)
  UDP-N-acetyl-alpha-D-muramate + L-alanine + ATP = UDP-N-acetyl-alpha-D-muramoyl-L-alanine + ADP + phosphate + H(+) [RHEA:23372]
Member: UDP-N-acetylmuramoyl-L-alanyl-D-glutamate--2,6-diaminopimelate ligase (EC 6.3.2.13). Genes: murE (DVS28_a2958, A0A346XZJ0)
  UDP-N-acetyl-alpha-D-muramoyl-L-alanyl-D-glutamate + meso-2,6-diaminopimelate + ATP = UDP-N-acetyl-alpha-D-muramoyl-L-alanyl-gamma-D-glutamyl-meso-2,6-diaminopimelate + ADP + phosphate + H(+) [RHEA:23676]
Member: peptidoglycan glycosyltransferase (EC 2.4.99.28). Genes: rodA (DVS28_a1521, A0A346XVG7)
  [GlcNAc-(1->4)-Mur2Ac(oyl-L-Ala-gamma-D-Glu-L-Lys-D-Ala-D-Ala)](n)-di-trans,octa-cis-undecaprenyl diphosphate + beta-D-GlcNAc-(1->4)-Mur2Ac(oyl-L-Ala-gamma-D-Glu-L-Lys-D-Ala-D-Ala)-di-trans,octa-cis-undecaprenyl diphosphate = [GlcNAc-(1->4)-Mur2Ac(oyl-L-Ala-gamma-D-Glu-L-Lys-D-Ala-D-Ala)](n+1)-di-trans,octa-cis-undecaprenyl diphosphate + di-trans,octa-cis-undecaprenyl diphosphate + H(+) [RHEA:23708]
Member: UDP-N-acetylmuramoyl-tripeptide--D-alanyl-D-alanine ligase (EC 6.3.2.10). Genes: murF (DVS28_a2957, A0A346XZI9)
  D-alanyl-D-alanine + UDP-N-acetyl-alpha-D-muramoyl-L-alanyl-gamma-D-glutamyl-meso-2,6-diaminopimelate + ATP = UDP-N-acetyl-alpha-D-muramoyl-L-alanyl-gamma-D-glutamyl-meso-2,6-diaminopimeloyl-D-alanyl-D-alanine + ADP + phosphate + H(+) [RHEA:28374]
Member: phospho-N-acetylmuramoyl-pentapeptide-transferase (EC 2.7.8.13). Genes: mraY (DVS28_a2956, A0A346XZI8)
  UDP-N-acetyl-alpha-D-muramoyl-L-alanyl-gamma-D-glutamyl-meso-2,6-diaminopimeloyl-D-alanyl-D-alanine + di-trans,octa-cis-undecaprenyl phosphate = di-trans,octa-cis-undecaprenyl diphospho-N-acetyl-alpha-D-muramoyl-L-alanyl-D-glutamyl-meso-2,6-diaminopimeloyl-D-alanyl-D-alanine + UMP [RHEA:28386]
Member: undecaprenyldiphospho-muramoylpentapeptide beta-N-acetylglucosaminyltransferase (EC 2.4.1.227). Genes: murG (DVS28_a2953, A0A346XZI5)
  di-trans,octa-cis-undecaprenyl diphospho-N-acetyl-alpha-D-muramoyl-L-alanyl-D-glutamyl-meso-2,6-diaminopimeloyl-D-alanyl-D-alanine + UDP-N-acetyl-alpha-D-glucosamine = di-trans,octa-cis-undecaprenyl diphospho-[N-acetyl-alpha-D-glucosaminyl-(1->4)]-N-acetyl-alpha-D-muramoyl-L-alanyl-D-glutamyl-meso-2,6-diaminopimeloyl-D-alanyl-D-alanine + UDP + H(+) [RHEA:31227]
Other members. Genes: DVS28_a0601 (A0A346XSV7), DVS28_a1469 (A0A346XVC0), DVS28_a2086 (A0A346XX23), DVS28_a4138 (A0A346Y2V8), murJ (DVS28_a5097, A0A346Y5K6)

Pathway: peptidoglycan biosynthesis (cell wall biogenesis) in Euzebya pacifica.
